Organism: Brassica oleracea
Source: MapMan bin assignment (PLAZA 5.0)

Genes assigned to this bin (5):
BolC3t17233H, BolC5t30905H, BolC5t33495H, BolC7t42611H, BolC8t49807H

MapMan bin: Chromatin organisation > post-translational histone modification > histone lysine methylation > class-I histone methyltransferase activities > PRC2 histone methylation complex > associated protein factors > histone H3 demethylase (ICU11/CP)
Identifier: 12.3.3.2.1.2.7
Parent bin: Chromatin organisation > post-translational histone modification > histone lysine methylation > class-I histone methyltransferase activities > PRC2 histone methylation complex > associated protein factors
